Phosphatidylethanolamine biosynthesis in Sphingobium wenxiniae

Class: Phospholipid metabolism. Proteins placed by automatic annotation (unreviewed entries).

Sub-pathway: phosphatidylethanolamine from CDP-diacylglycerol
Step 2 of 2: phosphatidylserine decarboxylase (EC 4.1.1.65). Genes: psd (ATN00_08540, A0A0S3EY69), psd (IQ35_00829, A0A562KNP4)
  a 1,2-diacyl-sn-glycero-3-phospho-L-serine + H(+) = a 1,2-diacyl-sn-glycero-3-phosphoethanolamine + CO2 [RHEA:20828]
